ARHGEF7
Organism: Homo sapiens

Predicted complexes listed under this subunit:
1. ARHGEF7, C12orf57, THAP7 [hu.MAP3]